MapMan bin: Protein modification > targeting peptide maturation > endomembrane system
Species: Setaria viridis
Database: MapMan bin assignment (PLAZA 5.0)
Identifier: 18.11.1
Parent bin: Protein modification > targeting peptide maturation
Child terms with annotated genes: Protein modification > targeting peptide maturation > endomembrane system > SPC endoplasmic signal peptidase complex (8); Protein modification > targeting peptide maturation > endomembrane system > site-1 protease (S1P) (1); Protein modification > targeting peptide maturation > endomembrane system > site-2 protease (S2P) (1); Protein modification > targeting peptide maturation > endomembrane system > signal peptidase (SPP) (7); Protein modification > targeting peptide maturation > endomembrane system > gamma secretase complex (5)

Protein modification > targeting peptide maturation > endomembrane system > SPC endoplasmic signal peptidase complex (8):
LOC117841670, LOC117843059, LOC117847262, LOC117849664, LOC117857028, LOC117864888, LOC117865272, Sevir.2G185300

Protein modification > targeting peptide maturation > endomembrane system > site-1 protease (S1P) (1):
LOC117852683

Protein modification > targeting peptide maturation > endomembrane system > site-2 protease (S2P) (1):
- LOC117857948 (membrane-bound transcription factor site-2 protease homolog)

Protein modification > targeting peptide maturation > endomembrane system > signal peptidase (SPP) (7):
- LOC117833381 (signal peptide peptidase-like 2)
- LOC117838815 (signal peptide peptidase 2)
- LOC117841627 (signal peptide peptidase-like 4)
- LOC117848758 (signal peptide peptidase 2)
- LOC117851957 (signal peptide peptidase-like 5)
- LOC117860552 (signal peptide peptidase-like 1)
- Sevir.5G431550

Protein modification > targeting peptide maturation > endomembrane system > gamma secretase complex (5):
LOC117842042, LOC117837279, LOC117837062, LOC117858891, LOC117858158
